L-cysteine biosynthesis in Oxyruncus cristatus

Class: Amino-acid biosynthesis. Proteins placed by automatic annotation (unreviewed entries).

Sub-pathway: L-cysteine from L-homocysteine and L-serine
Step 2 of 2: cystathionine gamma-lyase (EC 4.4.1.1); homocysteine desulfhydrase (EC 4.4.1.2). Genes: Cth (OXYCRI_R06182, A0A7L1A2B9)
  L,L-cystathionine + H2O = 2-oxobutanoate + L-cysteine + NH4(+) [RHEA:14005]
  L-cysteine + H2O = hydrogen sulfide + pyruvate + NH4(+) + H(+) [RHEA:24931]
  L-homocysteine + H2O = 2-oxobutanoate + hydrogen sulfide + NH4(+) + H(+) [RHEA:14501]
  L-homoserine = 2-oxobutanoate + NH4(+) [RHEA:24923]
  L-selenocystathionine + H2O = L-selenocysteine + 2-oxobutanoate + NH4(+) [RHEA:31151]
